Organism: Nocardia macrotermitis. Proteins placed by automatic annotation (unreviewed entries).

Sub-pathway: AMP from ADP
Step 1 of 1: adenylate kinase (EC 2.7.4.3). Genes: adk (NRB20_62930, A0A7K0DBK2)
  AMP + ATP = 2 ADP [RHEA:12973]

Sub-pathway: AMP from adenine
Step 1 of 1: adenine phosphoribosyltransferase (EC 2.4.2.7). Genes: apt (NRB20_50120, A0A7K0D8I0)
  AMP + diphosphate = 5-phospho-alpha-D-ribose 1-diphosphate + adenine [RHEA:16609]

Pathway: AMP biosynthesis via salvage pathway (purine metabolism) in Nocardia macrotermitis.
